Protein biosynthesis > ribosome biogenesis > rRNA biosynthesis > post-transcriptional rRNA modification > pseudouridylation > H/ACA small nucleolar ribonucleoprotein (snoRNP) rRNA pseudouridylation complex > non-core component Nhp2/Naf1
Phyllostachys edulis, MapMan bin assignment (PLAZA 5.0)

Identifier: 17.1.1.2.2.1.4
Parent bin: Protein biosynthesis > ribosome biogenesis > rRNA biosynthesis > post-transcriptional rRNA modification > pseudouridylation > H/ACA small nucleolar ribonucleoprotein (snoRNP) rRNA pseudouridylation complex

Genes assigned to this bin (3):
- PH02Gene39593
- PH02Gene42603
- PH02Gene34645
